159836.3 (emmamglass/ProbioticsAndWomensHealth): Galactose metabolism
Organism: Megasphaera hominis
9 reactions and 8 genes.
The model file names no subsystems; reactions are grouped by the subsystem or pathway that their identifiers have in BiGG, VMH, KEGG or MetaCyc, so a group may be only a fragment of its pathway.
Identifiers like thp:BG95_01565 are KEGG genes, often of other species, which seem to stand in for this genome's matching genes.

1. UDPglucose:alpha-D-galactose-1-phosphate uridylyltransferase, EC 2.7.7.12
   D-Galactose 1-phosphate + UDP-glucose <-> UDP-galactose + Glucose-1-phosphate  (cytosol)
   Genes: thp:BG95_01565

2. UDP-D-galactopyranose furanomutase, EC 5.4.99.9
   UDP-galactose <-> UDP-D-galacto-1,4-furanose  (cytosol)
   Genes: ain:Acin_0989

3. 4-epimerase, EC 5.1.3.2
   UDP-glucose <-> UDP-galactose  (cytosol)
   Genes: dho:Dia5BBH33_04980 or meg:DKB62_08935 or mhw:ACT01_03805

4. CTP:D-Tagatose 6-phosphate 1-phosphotransferase, EC 2.7.1.11
   D-Tagatose 6-phosphate + CTP <-> H+ + CDP + D-Tagatose 1,6-biphosphate  (cytosol)
   Genes: mhw:ACT01_10300

5. D-Tagatose 1,6-Bisphosphate D-Glyceraldehyde-3-Phosphate-Lyase (Glycerone-Phosphate-Forming), EC 4.1.2.40
   D-Tagatose 1,6-biphosphate <-> Glycerone-phosphate + Glyceraldehyde3-phosphate  (cytosol)
   Genes: mhw:ACT01_06700

6. ITP:D-Tagatose 6-phosphate 1-phosphotransferase, EC 2.7.1.11
   ITP + D-Tagatose 6-phosphate <-> H+ + IDP + D-Tagatose 1,6-biphosphate  (cytosol)
   Genes: mhw:ACT01_10300

7. UTP:D-Tagatose 6-phosphate 1-phosphotransferase, EC 2.7.1.11
   UTP + D-Tagatose 6-phosphate <-> UDP + H+ + D-Tagatose 1,6-biphosphate  (cytosol)
   Genes: mhw:ACT01_10300

8. ATP:D-tagatose-6-phosphate 1-phosphotransferase, EC 2.7.1.11, 2.7.1.144, 2.7.1.56
   ATP + D-Tagatose 6-phosphate <-> ADP + H+ + D-Tagatose 1,6-biphosphate  (cytosol)
   Genes: mhw:ACT01_10300

9. ATP:2-dehydro-3-deoxy-galactonokinase, EC 2.7.1.178, 2.7.1.58
   2-Dehydro-3-deoxy-D-galactonate + ATP <-> ADP + H+ + 2-Dehydro-3-deoxy-D-galactonate 6-phosphate  (cytosol)
   Genes: mhw:ACT01_11895